Organism: Erwiniaceae bacterium PD-1, genome GCA_013285385.1 (Gammaproteobacteria); 9 of 13 orthologous groups of one pathway present.

- PanB, Ketopantoate hydroxymethyltransferase (COG0413; EC 2.1.2.11): PMPD1_0921 (QKJ85890.1, 264 aa)
  (6R)-5,10-methylene-5,6,7,8-tetrahydrofolate + 3-methyl-2-oxobutanoate + H2O = 2-dehydropantoate + (6S)-5,6,7,8-tetrahydrofolate
- PanE, Ketopantoate reductase (COG1893; EC 1.1.1.169): PMPD1_1195 (QKJ86160.1, 306 aa), PMPD1_2666 (QKJ87606.1, 298 aa)
  (R)-pantoate + NADP(+) = 2-dehydropantoate + NADPH + H(+)
- PanD, Aspartate 1-decarboxylase (COG0853; EC 4.1.1.11): PMPD1_0919 (QKJ85888.1, 126 aa)
  L-aspartate + H(+) = beta-alanine + CO2
- GadA, Aspartate 1-decarboxylase (COG0076; EC 4.1.1.11): PMPD1_2538 (QKJ87480.1, 517 aa)
  L-aspartate + H(+) = beta-alanine + CO2
- PanC, Pantothenate synthetase (pantoate--beta-alanine ligase, AMP-forming) (COG0414; EC 6.3.2.1): PMPD1_0920 (QKJ85889.1, 284 aa)
  (R)-pantoate + beta-alanine + ATP = (R)-pantothenate + AMP + diphosphate + H(+)
- CoaA, Pantothenate kinase (COG1072; EC 2.7.1.33): PMPD1_4083 (QKJ88989.1, 316 aa)
  (R)-pantothenate + ATP = (R)-4'-phosphopantothenate + ADP + H(+)
- CoaBC, Phosphopantothenoylcysteine synthetase (COG0452; EC 4.1.1.36;EC 6.3.2.5): PMPD1_4162 (QKJ89066.1, 403 aa)
  N-[(R)-4-phosphopantothenoyl]-L-cysteine + H(+) = (R)-4'-phosphopantetheine + CO2; (R)-4'-phosphopantothenate + L-cysteine + CTP = N-[(R)-4-phosphopantothenoyl]-L-cysteine + CMP + diphosphate + H(+)
- CoaD, Phosphopantetheine adenylyltransferase (COG0669; EC 2.7.7.3): PMPD1_4157 (QKJ89061.1, 158 aa)
  (R)-4'-phosphopantetheine + ATP + H(+) = 3'-dephospho-CoA + diphosphate
- CoaE, Dephospho-CoA kinase (COG0237; EC 2.7.1.24): PMPD1_0879 (QKJ85850.1, 203 aa)
  3'-dephospho-CoA + ATP = ADP + CoA + H(+)
Not found in this genome: aPPS (COG1701), PanK (COG5146), PoK (COG1829), CAB4 (COG1019)

Pathway or system: Pantothenate/CoA biosynthesis.
